Amino acid metabolism > degradation > branched-chain amino acid > valine > methylmalonate-semialdehyde dehydrogenase
Asparagus officinalis, MapMan bin assignment (PLAZA 5.0)

Identifier: 4.2.7.6.2
Parent bin: Amino acid metabolism > degradation > branched-chain amino acid > valine

Genes assigned to this bin (2):
- evm.TU.AsparagusV1_03.1642.V1.1
- evm.TU.AsparagusV1_03.1643.V1.1
